A KEGG organism pathway
Organism: Malania oleifera (Eukaryotes > Plants > Eudicots > Ximeniaceae)
Derived from the reference map by orthology, which does not show that the pathway is active here.

[Reactions]
* L-Selenocysteine => L-Alanine + Hydrogen selenide. L-Selenocysteine + Reduced acceptor <=> Hydrogen selenide + L-Alanine + Acceptor (R03599, EC 4.4.1.16). Catalysed by cysteine desulfurase / selenocysteine lyase: 131149106.
* Selenate => Adenylyl selenate. ATP + Selenate <=> Diphosphate + Adenylyl selenate (R04929, EC 2.7.7.4). Catalysed by 3'-phosphoadenosine 5'-phosphosulfate synthase: 131150412, 131161397.
* L-Selenocystathionine => Selenohomocysteine. L-Selenocystathionine + H2O <=> Selenohomocysteine + Ammonia + Pyruvate (R04941, EC 4.4.1.13). Catalysed by cysteine-S-conjugate beta-lyase: 131168277.
* Selenohomocysteine => L-Selenomethionine. Selenohomocysteine + 5-Methyltetrahydropteroyltri-L-glutamate <=> L-Selenomethionine + Tetrahydropteroyltri-L-glutamate (R09365, EC 2.1.1.14). Catalysed by 5-methyltetrahydropteroyltriglutamate--homocysteine methyltransferase: 131143477, 131149525.
* L-Selenomethionine => Methaneselenol. L-Selenomethionine + H2O <=> Methaneselenol + Ammonia + 2-Oxobutanoate (R04770, EC 4.4.1.11). Catalysed by methionine-gamma-lyase: 131156996.
* L-Selenomethionine <=> Se-Methylselenomethionine. S-Adenosyl-L-methionine + L-Selenomethionine <=> S-Adenosyl-L-homocysteine + Se-Methylselenomethionine (R04772, EC 2.1.1.12). Catalysed by methionine S-methyltransferase: 131164573.
* L-Selenomethionine => Selenomethionyl-tRNA(Met). ATP + L-Selenomethionine + tRNA(Met) <=> AMP + Diphosphate + Selenomethionyl-tRNA(Met) (R04773, EC 6.1.1.10). Catalysed by methionyl-tRNA synthetase: 131145526, 131151148.
* Selenite => Hydrogen selenide. Hydrogen selenide + 3 NADP+ + 3 H2O <=> Selenite + 3 NADPH + 5 H+ (R03596, EC 1.8.1.9). Catalysed by thioredoxin reductase (NADPH): 131143984, 131167324.
* Methylselenic acid => Methaneselenol. 2 NADPH + 2 H+ + Methylselenic acid <=> 2 NADP+ + 2 H2O + Methaneselenol (R09372, EC 1.8.1.9). Catalysed by thioredoxin reductase (NADPH): 131143984, 131167324.

The pathway described above: Selenocompound metabolism - Malania oleifera
KEGG pathway mof00450
Class: Metabolism > Metabolism of other amino acids
